MapMan bin: DNA damage response > base excision repair (BER) > apurinic/apyrimidinic (AP) endonuclease activities
Species: Selaginella moellendorffii
Database: MapMan bin assignment (PLAZA 5.0)
Identifier: 14.5.10
Parent bin: DNA damage response > base excision repair (BER)
Child terms with annotated genes: DNA damage response > base excision repair (BER) > apurinic/apyrimidinic (AP) endonuclease activities > AP-endonuclease (APE1) (1); DNA damage response > base excision repair (BER) > apurinic/apyrimidinic (AP) endonuclease activities > AP-endonuclease (APE2) (4); DNA damage response > base excision repair (BER) > apurinic/apyrimidinic (AP) endonuclease activities > AP-endonuclease (ARP) (1)

DNA damage response > base excision repair (BER) > apurinic/apyrimidinic (AP) endonuclease activities > AP-endonuclease (APE1) (1):
SMO133G0041

DNA damage response > base excision repair (BER) > apurinic/apyrimidinic (AP) endonuclease activities > AP-endonuclease (APE2) (4):
- SMO290G0007
- SMO356G0296
- SMO356G0427
- SMO356G0595

DNA damage response > base excision repair (BER) > apurinic/apyrimidinic (AP) endonuclease activities > AP-endonuclease (ARP) (1):
SMO145G0259
